Integrated stress response (ISR) signaling pathway - Thiospirochaeta perfilievii
KEGG pathway sper04156
Organism: Thiospirochaeta perfilievii (Prokaryotes > Bacteria > Spirochaetota > Thiospirochaeta)
Derived from the reference map by orthology, which does not show that the pathway is active here.
Class: Cellular Processes > Cell growth and death

Genes:
  htpG (EW093_07405): molecular chaperone HtpG [K04079]
  EW093_03570: tRNA-Met [K14230]
  EW093_10995: tRNA-Met [K14230]
  EW093_12740: tRNA-Met [K14230]
  EW093_12800: tRNA-Met [K14230]
  dnaK (EW093_02495): molecular chaperone DnaK [K04043]
  groL (EW093_05910): chaperonin GroEL [K04077; EC 5.6.1.7]
